One subsystem of Gut microbiome atlas model msp_0753, a genome-scale metabolic model of unclassified Muribaculaceae (metagenomic species pangenome msp_0753): 14 reactions.
The model file names no subsystems; reactions are grouped by the subsystem or pathway that their identifiers have in BiGG, VMH, KEGG or MetaCyc, so a group may be only a fragment of its pathway.

1. L-Glutamate:NADP+ oxidoreductase (deaminating), EC 1.4.1.3, 1.4.1.4
   NADPH + NH3 + 2-Oxoglutarate + H+ → H2O + NADP + L-Glutamate  (cytosol)

2. L-Glutamate:ammonia ligase (ADP-forming), EC 6.3.1.2
   ATP + NH3 + L-Glutamate → ADP + Phosphate + L-Glutamine + H+  (cytosol)

3. L-Glutamate:NADP+ oxidoreductase (transaminating), EC 1.4.1.13
   NADPH + 2-Oxoglutarate + L-Glutamine + H+ → NADP + 2 L-Glutamate  (cytosol)

4. L-Aspartate:2-oxoglutarate aminotransferase, EC 2.6.1.1
   2-Oxoglutarate + L-Aspartate ⇌ L-Glutamate + Oxaloacetate  (cytosol)

5. 4-Aminobutanoate:2-oxoglutarate aminotransferase, EC 2.6.1.19
   2-Oxoglutarate + GABA ⇌ L-Glutamate + 4-Oxobutanoate  (cytosol)

6. L-Glutamine amidohydrolase, EC 3.5.1.2, 3.5.1.38, 6.3.5.5
   H2O + L-Glutamine → NH3 + L-Glutamate  (cytosol)

7. L-aspartate:L-glutamine amido-ligase (AMP-forming), EC 6.3.5.4
   H2O + ATP + L-Aspartate + L-Glutamine → PPi + AMP + L-Glutamate + L-Asparagine  (cytosol)

8. L-Asparagine amidohydrolase, EC 3.5.1.1, 3.5.1.38
   H2O + L-Asparagine → NH3 + L-Aspartate  (cytosol)

9. L-Aspartic acid:oxygen oxidoreductase (deaminating), EC 1.4.3.2, 1.4.3.16
   H2O + O2 + L-Aspartate → NH3 + H2O2 + Oxaloacetate  (cytosol)

10. L-Aspartate 4-carboxy-lyase, EC 4.1.1.12
   L-Aspartate + H+ → CO2 + L-Alanine  (cytosol)

11. L-Aspartate:ammonia ligase (AMP-forming), EC 6.3.1.1
   ATP + NH3 + L-Aspartate → PPi + AMP + L-Asparagine  (cytosol)

12. L-Citrulline:L-aspartate ligase (AMP-forming), EC 6.3.4.5
   ATP + L-Aspartate + Citrulline ⇌ PPi + AMP + L-Argininosuccinate  (cytosol)

13. L-Glutamine:D-fructose-6-phosphate aminotransferase (hexose, EC 2.6.1.16
   L-Glutamine + D-fructose-6-phosphate → L-Glutamate + D-Glucosamine phosphate  (cytosol)

14. L-Alanine:NAD+ oxidoreductase (deaminating), EC 1.4.1.1
   NADH + NH3 + Pyruvate + H+ → H2O + NAD + L-Alanine  (cytosol)

Subsystem: Alanine, aspartate and glutamate metabolism